Protoheme biosynthesis in Leptosomus discolor

Class: Porphyrin-containing compound metabolism. Proteins placed by automatic annotation (unreviewed entries).

Sub-pathway: protoheme from protoporphyrin-IX
Step 1 of 1: protoporphyrin ferrochelatase (EC 4.98.1.1). Genes: N330_08299 (A0A091PZV8)
  heme b + 2 H(+) = protoporphyrin IX + Fe(2+) [RHEA:22584]
